Glycerophospholipid metabolism in Culicoidibacter larvae

Class: Membrane lipid metabolism. Proteins placed by automatic annotation (unreviewed entries).

Member: glycerol-3-phosphate dehydrogenase [NAD(P)(+)] (EC 1.1.1.94); glycerol-3-phosphate dehydrogenase (NAD(+)) (EC 1.1.1.8). Genes: gpsA (FEZ08_07995, A0A5R8QAU7)
  sn-glycerol 3-phosphate + NAD(+) = dihydroxyacetone phosphate + NADH + H(+) [RHEA:11092]
  sn-glycerol 3-phosphate + NADP(+) = dihydroxyacetone phosphate + NADPH + H(+) [RHEA:11096]
